Organism: Kribbella jiaozuonensis. Proteins placed by automatic annotation (unreviewed entries).

Sub-pathway: (4-hydroxyphenyl)pyruvate from prephenate (NAD(+) route)
Step 1 of 1: prephenate dehydrogenase (EC 1.3.1.12). Genes: FDA38_26530 (A0A4U3LJV4)
  prephenate + NAD(+) = 3-(4-hydroxyphenyl)pyruvate + CO2 + NADH [RHEA:13869]

Pathway: L-tyrosine biosynthesis (amino-acid biosynthesis) in Kribbella jiaozuonensis.
